A KEGG organism pathway
Organism: Streptomyces spongiicola (Prokaryotes > Bacteria > Actinomycetota > Streptomyces)
Projected from a reference pathway through KEGG orthologs, so not all of it need apply to this organism.

[Reactions]
1-Hydroxymethylnaphthalene => 1-Naphthaldehyde. 1-Hydroxymethylnaphthalene + NAD+ <=> 1-Naphthaldehyde + NADH + H+ (R06917, EC 1.1.1.1). Catalysed by alcohol dehydrogenase: DDQ41_26750; S-(hydroxymethyl)glutathione dehydrogenase / alcohol dehydrogenase: DDQ41_02035, DDQ41_04455; alcohol dehydrogenase, propanol-preferring: DDQ41_09865.
(2-Naphthyl)methanol => 2-Naphthaldehyde. (2-Naphthyl)methanol + NAD+ <=> 2-Naphthaldehyde + NADH + H+ (R06927, EC 1.1.1.1). Catalysed by alcohol dehydrogenase: DDQ41_26750; S-(hydroxymethyl)glutathione dehydrogenase / alcohol dehydrogenase: DDQ41_02035, DDQ41_04455; alcohol dehydrogenase, propanol-preferring: DDQ41_09865.

[Compounds on the reference map, across all species]
Catechol; Succinyl-CoA; 2,5-Dihydroxybenzoate; Salicylate; Naphthalene; (2-Naphthyl)methanol; 2,3-Dihydroxytoluene; Naphthalene-1,2-diol; 1-Hydroxy-2-naphthoate; cis-1,2-Dihydronaphthalene-1,2-diol; Salicylaldehyde; trans-o-Hydroxybenzylidenepyruvate; 2-Hydroxychromene-2-carboxylate; 4-Methylcatechol; 1-Methylnaphthalene; cis-1,2-Dihydroxy-1,2-dihydro-8-methylnaphthalene; 1,2-Dihydroxy-8-methylnaphthalene; 2-Hydroxy-8-methylchromene-2-carboxylate; 2-Hydroxy-3-methylbenzalpyruvate; 3-Methylsalicylaldehyde; 3-Methylsalicylate; 1-Hydroxymethylnaphthalene; 1-Naphthaldehyde; 1-Naphthoic acid; cis-1,2-Dihydroxy-1,2-dihydro-8-carboxynaphthalene; 1,2-Dihydroxy-8-carboxynaphthalene; 2-Carboxy-2-hydroxy-8-carboxychromene; 2-Hydroxy-3-carboxybenzalpyruvate; 3-Formylsalicylic acid; 2-Hydroxyisophthalic acid; 2-Methylnaphthalene; 2-Naphthaldehyde; 4-Formylsalicylic acid; 2-Naphthoic acid; cis-1,2-Dihydroxy-1,2-dihydro-7-methylnaphthalene; 4-Methylsalicylate; cis-1,2-Dihydroxy-1,2-dihydro-7-hydroxymethylnaphthalene; 1,2-Dihydroxy-7-hydroxymethylnaphthalene; 2-Hydroxy-7-hydroxymethylchromene-2-carboxylate; 2-Hydroxy-4-hydroxymethylbenzalpyruvate; 4-Hydroxymethylsalicylaldehyde; 4-Hydroxymethylsalicylate; 4-Hydroxymethylcatechol; 5,6,7,8-Tetrahydro-2-naphthoic acid; cis-2-Carboxycyclohexyl-acetic acid; Decahydro-2-naphthoic acid; Tetralin; 2-Naphtylmethylsuccinic acid; Naphthyl-2-methyl-succinyl-CoA; Naphthyl-2-methylene-succinyl-CoA; Naphthyl-2-hydroxymethyl-succinyl CoA; Naphthyl-2-oxomethyl-succinyl-CoA; 2-Naphthoyl-CoA; 1,6-Naphthalenedisulfonic acid; 2,6-Naphthalenedisulfonic acid; 1,2-Dihydroxynaphthalene-6-sulfonate; (Z)-4-(2-Hydroxy-5-sulfonatophenyl)-2-oxo-3-butenoate; 5-Sulfosalicylate; 1-Naphthalenesulfonic acid; 2-Naphthalenesulfonic acid

Name of this pathway: Naphthalene degradation - Streptomyces spongiicola
KEGG pathway sspo00626
Class: Metabolism > Xenobiotics biodegradation and metabolism

[Related pathways]
Tyrosine metabolism; Benzoate degradation; Xylene degradation
